Organism: Caldimonas thermodepolymerans. Proteins placed by automatic annotation (unreviewed entries).

Sub-pathway: 3-deoxy-D-manno-octulosonate from D-ribulose 5-phosphate
Step 2 of 3: 3-deoxy-8-phosphooctulonate synthase (EC 2.5.1.55). Genes: kdsA (C1702_13165, A0A2S5T2V5)
  D-arabinose 5-phosphate + phosphoenolpyruvate + H2O = 3-deoxy-alpha-D-manno-2-octulosonate-8-phosphate + phosphate [RHEA:14053]

Pathway: 3-deoxy-D-manno-octulosonate biosynthesis (carbohydrate biosynthesis) in Caldimonas thermodepolymerans.
